2-carboxy-1,4-naphthoquinol biosynthesis

Organism: Amborella trichopoda
Source: AmborellaCyc enzyme list, placed on PMN pathways by enzyme name (computationally predicted pathway/genome database)

Reactions in order:
1. chorismate => isochorismate (EC 5.4.4.2; ISOCHORSYN-RXN)
   enzyme: isochorismate synthase, encoded by V1.0_SCAFFOLD00078.78
2. H+ + isochorismate + 2-oxoglutarate => (1R,2S,5S,6S)-2-succinyl-5-enolpyruvyl-6-hydroxycyclohex-3-ene-1-carboxylate + CO2 (EC 2.2.1.9; 2.5.1.64-RXN)
   enzyme: 2-succinyl-5-enolpyruvyl-6-hydroxy-3-cyclohexene-1-carboxylate synthase, encoded by V1.0_SCAFFOLD00006.206
3. (1R,2S,5S,6S)-2-succinyl-5-enolpyruvyl-6-hydroxycyclohex-3-ene-1-carboxylate => (1R,6R)-6-hydroxy-2-succinylcyclohexa-2,4-diene-1-carboxylate + pyruvate (EC 4.2.99.20; RXN-9310)
   enzyme: (1R,6R)-2-succinyl-6-hydroxy-2,4-cyclohexadiene-1-carboxylate synthase, encoded by V1.0_SCAFFOLD00006.206
4. (1R,6R)-6-hydroxy-2-succinylcyclohexa-2,4-diene-1-carboxylate => 2-succinylbenzoate + H2O (EC 4.2.1.113; O-SUCCINYLBENZOATE-COA-SYN-RXN)
   enzyme: o-succinylbenzoate synthase, encoded by V1.0_SCAFFOLD00006.206
5. 2-succinylbenzoate + coenzyme A + ATP => 4-(2'-carboxyphenyl)-4-oxobutyryl-CoA + AMP + diphosphate (EC 6.2.1.26; O-SUCCINYLBENZOATE-COA-LIG-RXN)
   no enzyme is linked to this step in the database
6. H+ + 4-(2'-carboxyphenyl)-4-oxobutyryl-CoA => 1,4-dihydroxy-2-naphthoyl-CoA + H2O (EC 4.1.3.36; NAPHTHOATE-SYN-RXN)
   enzyme: 1,4-dihydroxy-2-naphthoyl-CoA synthase, encoded by V1.0_SCAFFOLD00096.66
7. 1,4-dihydroxy-2-naphthoyl-CoA + H2O => H+ + 1,4-dihydroxy-2-naphthoate + coenzyme A (EC 3.1.2.28; RXN-9311)
   enzyme: 1,4-dihydroxy-2-naphthoyl-CoA hydrolase, encoded by V1.0_SCAFFOLD00045.130, V1.0_SCAFFOLD00032.246, V1.0_SCAFFOLD00006.206

Genes (5): V1.0_SCAFFOLD00078.78, V1.0_SCAFFOLD00006.206, V1.0_SCAFFOLD00096.66, V1.0_SCAFFOLD00045.130, V1.0_SCAFFOLD00032.246

Identifier: PWY-5837
Pathway class: 1,4-Dihydroxy-2-Naphthoate Biosynthesis
Part of: superpathway of phylloquinol biosynthesis
Linked pathways: 1,4-dihydroxy-2-naphthoate -> demethylmenaquinol-8 biosynthesis I
Evidence in the reference record: experimental

Summary (from the reference record of this pathway):
2-carboxy-1,4-naphthoquinol is a branch point metabolite leading to the biosynthesis of menaquinone (vitamin K2, in bacteria), phylloquinone (vitamin K1 in plants), and many plant pigments, including some two-ring naphthoquinones (such as lawsone and juglone) and the three-ring anthraquinones (such as alizarin and munjistin). These pigments are mostly found in Rubiaceae, where at least some of them are phytoalexins involved in plant defense. Many of these pigments were used as dyes since the early human history. The benzenoid ring (or A ring) of 1,4-dihydroxy-2-naphthoate is derived from chorismate, derived via the shikimate pathway. The quinone ring (or B ring) is formed by addition of 2-oxoglutarate.
